Organism: Glycine max
Source: MapMan bin assignment (PLAZA 5.0)

Genes assigned to this bin (3):
- LOC100500163 (uncharacterized LOC100500163)
- LOC100803419 (protein CHAPERONE-LIKE PROTEIN OF POR1, chloroplastic)
- LOC100806315 (cell growth defect factor 1-like protein)

MapMan bin: Coenzyme metabolism > chlorophyll metabolism > chlorophyll biosynthesis > protochlorophyllide oxidoreductase (POR) activities > light-dependent POR chaperone (CPP1)
Identifier: 7.13.1.4.2
Parent bin: Coenzyme metabolism > chlorophyll metabolism > chlorophyll biosynthesis > protochlorophyllide oxidoreductase (POR) activities
